EMBL GEMs Pseudoxanthomonas indica P15: Glycerophospholipid metabolism
Organism: Pseudoxanthomonas indica P15
160 reactions and 19 genes.
The model file names no subsystems; reactions are grouped by the subsystem or pathway that their identifiers have in BiGG, VMH, KEGG or MetaCyc, so a group may be only a fragment of its pathway.

reaction | equation | compartment | EC | gene rule | PMID
2-acyl-glycerophospho-ethanolamine acyltransferase (n-C12:0) | 2-Acyl-sn-glycero-3-phosphoethanolamine (n-C12:0) + ATP + Dodecanoate (n-C12:0) => AMP + Phosphatidylethanolamine (didodecanoyl, n-C12:0) + Diphosphate | cytosol | - | WP_079722540.1 or WP_079724646.1 | -
2-acyl-glycerophospho-ethanolamine acyltransferase (n-C14:0) | 2-Acyl-sn-glycero-3-phosphoethanolamine (n-C14:0) + ATP + Tetradecanoate (n-C14:0) => AMP + Phosphatidylethanolamine (ditetradecanoyl, n-C14:0) + Diphosphate | cytosol | - | WP_079722540.1 or WP_079724646.1 | -
2-acyl-glycerophospho-ethanolamine acyltransferase (n-C14:1) | 2-Acyl-sn-glycero-3-phosphoethanolamine (n-C14:1) + ATP + Tetradecenoate (n-C14:1) => AMP + Phosphatidylethanolamine (ditetradec-7-enoyl, n-C14:1) + Diphosphate | cytosol | - | WP_079722540.1 or WP_079724646.1 | -
2-acyl-glycerophospho-ethanolamine acyltransferase (n-C16:1) | 2-Acyl-sn-glycero-3-phosphoethanolamine (n-C16:1) + ATP + Hexadecenoate (n-C16:1) => AMP + Phosphatidylethanolamine (dihexadec-9enoyl, n-C16:1) + Diphosphate | cytosol | - | WP_079722540.1 or WP_079724646.1 | -
2-acyl-glycerophospho-ethanolamine acyltransferase (n-C18:1) | 2-Acyl-sn-glycero-3-phosphoethanolamine (n-C18:1) + ATP + Octadecenoate (n-C18:1) => AMP + Phosphatidylethanolamine (dioctadec-11-enoyl, n-C18:1) + Diphosphate | cytosol | - | WP_079722540.1 or WP_079724646.1 | -
2-acyl-glycerophospho-glycerol acyltransferase (n-C12:0) | 2-Acyl-sn-glycero-3-phosphoglycerol (n-C12:0) + ATP + Dodecanoate (n-C12:0) => AMP + Phosphatidylglycerol (didodecanoyl, n-C12:0) + Diphosphate | cytosol | - | WP_079722540.1 or WP_079724646.1 | -
2-acyl-glycerophospho-glycerol acyltransferase (n-C14:0) | 2-Acyl-sn-glycero-3-phosphoglycerol (n-C14:0) + ATP + Tetradecanoate (n-C14:0) => AMP + Phosphatidylglycerol (ditetradecanoyl, n-C14:0) + Diphosphate | cytosol | - | WP_079722540.1 or WP_079724646.1 | -
2-acyl-glycerophospho-glycerol acyltransferase (n-C14:1) | 2-Acyl-sn-glycero-3-phosphoglycerol (n-C14:1) + ATP + Tetradecenoate (n-C14:1) => AMP + Phosphatidylglycerol (ditetradec-7-enoyl, n-C14:1) + Diphosphate | cytosol | - | WP_079722540.1 or WP_079724646.1 | -
2-acyl-glycerophospho-glycerol acyltransferase (n-C16:1) | 2-Acyl-sn-glycero-3-phosphoglycerol (n-C16:1) + ATP + Hexadecenoate (n-C16:1) => AMP + Phosphatidylglycerol (dihexadec-9-enoyl, n-C16:1) + Diphosphate | cytosol | - | WP_079722540.1 or WP_079724646.1 | -
2-acyl-glycerophospho-glycerol acyltransferase (n-C18:1) | 2-Acyl-sn-glycero-3-phosphoglycerol (n-C18:1) + ATP + Octadecenoate (n-C18:1) => AMP + Phosphatidylglycerol (dioctadec-11-enoyl, n-C18:1) + Diphosphate | cytosol | - | WP_079722540.1 or WP_079724646.1 | -
Glycerol-3-phosphate dehydrogenase (NADP) | Dihydroxyacetone phosphate + H+ + NADPH => Glycerol 3-phosphate + NADP+ | cytosol | 1.1.1.94 | WP_079724498.1 | -
Glycerol-3-phosphate acyltransferase (C12:0) | Dodecanoyl-ACP (n-C12:0ACP) + Glycerol 3-phosphate => 1-dodecanoyl-sn-glycerol 3-phosphate + Acyl carrier protein | cytosol | 2.3.1.15 | WP_079724042.1 | -
1-tetradecanoyl-sn-glycerol 3-phosphate O-acyltransferase (n-C12:0) | 1-dodecanoyl-sn-glycerol 3-phosphate + Dodecanoyl-ACP (n-C12:0ACP) => Acyl carrier protein + 1,2-didodecanoyl-sn-glycerol 3-phosphate | cytosol | 2.3.1.51 | WP_079724214.1 | -
CDP-diacylglycerol synthetase (n-C12:0) | CTP + H+ + 1,2-didodecanoyl-sn-glycerol 3-phosphate => CDP-1,2-didodecanoylglycerol + Diphosphate | cytosol | 2.7.7.41 | WP_079722974.1 or WP_079723357.1 | -
Phosphatidylglycerol synthase (n-C12:0) | CDP-1,2-didodecanoylglycerol + Glycerol 3-phosphate => CMP + H+ + Phosphatidylglycerophosphate (didodecanoyl, n-C12:0) | cytosol | 2.7.8.5 | WP_079722671.1 | -
Phosphatidylglycerol phosphate phosphatase (n-C14:0) | H2O + Phosphatidylglycerophosphate (didodecanoyl, n-C12:0) => Phosphatidylglycerol (didodecanoyl, n-C12:0) + Phosphate | cytosol | 3.1.3.27 | WP_079725326.1 | -
Phosphatidylserine syntase (n-C12:0) | CDP-1,2-didodecanoylglycerol + L-Serine => CMP + H+ + Phosphatidylserine (didodecanoyl, n-C12:0) | cytosol | 2.7.8.8 | WP_079724774.1 | -
Phosphatidylserine decarboxylase (n-C12:0) | H+ + Phosphatidylserine (didodecanoyl, n-C12:0) => CO2 + Phosphatidylethanolamine (didodecanoyl, n-C12:0) | cytosol | 4.1.1.65 | WP_079722794.1 | -
Phosphatidate phosphatase (n-C12:0) | H2O + 1,2-didodecanoyl-sn-glycerol 3-phosphate => 1,2-Diacyl-sn-glycerol (didodecanoyl, n-C12:0) + Phosphate | cytosol | - | WP_079725326.1 | -
Diacylglycerol kinase (n-C12:0) | 1,2-Diacyl-sn-glycerol (didodecanoyl, n-C12:0) + ATP => ADP + H+ + 1,2-didodecanoyl-sn-glycerol 3-phosphate | cytosol | - | WP_079726177.1 | -
Glycerol-3-phosphate acyltransferase (C14:0) | Glycerol 3-phosphate + Myristoyl-ACP (n-C14:0ACP) => 1-tetradecanoyl-sn-glycerol 3-phosphate + Acyl carrier protein | cytosol | 2.3.1.15 | - | -
1-tetradecanoyl-sn-glycerol 3-phosphate O-acyltransferase (n-C14:0) | 1-tetradecanoyl-sn-glycerol 3-phosphate + Myristoyl-ACP (n-C14:0ACP) => Acyl carrier protein + 1,2-ditetradecanoyl-sn-glycerol 3-phosphate | cytosol | 2.3.1.51 | WP_079724214.1 | -
CDP-diacylglycerol synthetase (n-C14:0) | CTP + H+ + 1,2-ditetradecanoyl-sn-glycerol 3-phosphate => CDP-1,2-ditetradecanoylglycerol + Diphosphate | cytosol | 2.7.7.41 | WP_079722974.1 or WP_079723357.1 | -
Phosphatidylglycerol synthase (n-C14:0) | CDP-1,2-ditetradecanoylglycerol + Glycerol 3-phosphate => CMP + H+ + Phosphatidylglycerophosphate (ditetradecanoyl, n-C14:0) | cytosol | - | WP_079722671.1 | -
Phosphatidylglycerol phosphate phosphatase (n-C14:0) | H2O + Phosphatidylglycerophosphate (ditetradecanoyl, n-C14:0) => Phosphatidylglycerol (ditetradecanoyl, n-C14:0) + Phosphate | cytosol | - | WP_079725326.1 | -
Phosphatidylserine syntase (n-C14:0) | CDP-1,2-ditetradecanoylglycerol + L-Serine => CMP + H+ + Phosphatidylserine (ditetradecanoyl, n-C14:0) | cytosol | - | - | -
Phosphatidylserine decarboxylase (n-C14:0) | H+ + Phosphatidylserine (ditetradecanoyl, n-C14:0) => CO2 + Phosphatidylethanolamine (ditetradecanoyl, n-C14:0) | cytosol | - | WP_079722794.1 | -
Phosphatidate phosphatase (n-C14:0) | H2O + 1,2-ditetradecanoyl-sn-glycerol 3-phosphate => 1,2-Diacyl-sn-glycerol (ditetradecanoyl, n-C14:0) + Phosphate | cytosol | - | WP_079725326.1 | -
Diacylglycerol kinase (n-C14:0) | 1,2-Diacyl-sn-glycerol (ditetradecanoyl, n-C14:0) + ATP => ADP + H+ + 1,2-ditetradecanoyl-sn-glycerol 3-phosphate | cytosol | - | WP_079726177.1 | -
Glycerol-3-phosphate acyltransferase (C14:1) | Glycerol 3-phosphate + Cis-tetradec-7-enoyl-[acyl-carrier protein] (n-C14:1) => 1-tetradec-7-enoyl-sn-glycerol 3-phosphate + Acyl carrier protein | cytosol | 2.3.1.15 | - | -
1-tetradec-7-enoyl-sn-glycerol 3-phosphate O-acyltransferase (n-C14:1) | 1-tetradec-7-enoyl-sn-glycerol 3-phosphate + Cis-tetradec-7-enoyl-[acyl-carrier protein] (n-C14:1) => Acyl carrier protein + 1,2-ditetradec-7-enoyl-sn-glycerol 3-phosphate | cytosol | 2.3.1.51 | WP_079724214.1 | -
CDP-diacylglycerol synthetase (n-C14:1) | CTP + H+ + 1,2-ditetradec-7-enoyl-sn-glycerol 3-phosphate => CDP-1,2-ditetradec-7-enoylglycerol + Diphosphate | cytosol | 2.7.7.41 | WP_079722974.1 or WP_079723357.1 | -
Phosphatidylglycerol synthase (n-C14:1) | CDP-1,2-ditetradec-7-enoylglycerol + Glycerol 3-phosphate => CMP + H+ + Phosphatidylglycerophosphate (ditetradec-7-enoyl, n-C14:1) | cytosol | - | WP_079722671.1 | -
Phosphatidylglycerol phosphate phosphatase (n-C14:1) | H2O + Phosphatidylglycerophosphate (ditetradec-7-enoyl, n-C14:1) => Phosphatidylglycerol (ditetradec-7-enoyl, n-C14:1) + Phosphate | cytosol | - | WP_079725326.1 | -
Phosphatidylserine syntase (n-C14:1) | CDP-1,2-ditetradec-7-enoylglycerol + L-Serine => CMP + H+ + Phosphatidylserine (ditetradec-7-enoyl, n-C14:1) | cytosol | - | - | -
Phosphatidylserine decarboxylase (n-C14:1) | H+ + Phosphatidylserine (ditetradec-7-enoyl, n-C14:1) => CO2 + Phosphatidylethanolamine (ditetradec-7-enoyl, n-C14:1) | cytosol | - | WP_079722794.1 | -
Phosphatidate phosphatase (n-C14:1) | H2O + 1,2-ditetradec-7-enoyl-sn-glycerol 3-phosphate => 1,2-Diacyl-sn-glycerol (ditetradec-7-enoyl, n-C14:1) + Phosphate | cytosol | - | WP_079725326.1 | -
Diacylglycerol kinase (n-C14:1) | 1,2-Diacyl-sn-glycerol (ditetradec-7-enoyl, n-C14:1) + ATP => ADP + H+ + 1,2-ditetradec-7-enoyl-sn-glycerol 3-phosphate | cytosol | - | WP_079726177.1 | -
Glycerol-3-phosphate acyltransferase (C16:0) | Glycerol 3-phosphate + Palmitoyl-ACP (n-C16:0ACP) => 1-hexadecanoyl-sn-glycerol 3-phosphate + Acyl carrier protein | cytosol | 2.3.1.15 | WP_079724042.1 | -
1-hexadecanoyl-sn-glycerol 3-phosphate O-acyltransferase (n-C16:0) | 1-hexadecanoyl-sn-glycerol 3-phosphate + Palmitoyl-ACP (n-C16:0ACP) => Acyl carrier protein + 1,2-dihexadecanoyl-sn-glycerol 3-phosphate | cytosol | 2.3.1.51 | WP_079722540.1 or WP_079724214.1 | -
CDP-diacylglycerol synthetase (n-C16:0) | CTP + H+ + 1,2-dihexadecanoyl-sn-glycerol 3-phosphate => CDP-1,2-dihexadecanoylglycerol + Diphosphate | cytosol | 2.7.7.41 | WP_079722974.1 or WP_079723357.1 | -
Phosphatidylglycerol synthase (n-C16:0) | CDP-1,2-dihexadecanoylglycerol + Glycerol 3-phosphate => CMP + H+ + Phosphatidylglycerophosphate (dihexadecanoyl, n-C16:0) | cytosol | 2.7.8.5 | WP_079722671.1 | -
Phosphatidylglycerol phosphate phosphatase (n-C16:0) | H2O + Phosphatidylglycerophosphate (dihexadecanoyl, n-C16:0) => Phosphatidylglycerol (dihexadecanoyl, n-C16:0) + Phosphate | cytosol | 3.1.3.27 | WP_079725326.1 | -
Phosphatidylserine syntase (n-C16:0) | CDP-1,2-dihexadecanoylglycerol + L-Serine => CMP + H+ + Phosphatidylserine (dihexadecanoyl, n-C16:0) | cytosol | 2.7.8.8 | WP_079724774.1 | -
Phosphatidylserine decarboxylase (n-C16:0) | H+ + Phosphatidylserine (dihexadecanoyl, n-C16:0) => CO2 + Phosphatidylethanolamine (dihexadecanoyl, n-C16:0) | cytosol | 4.1.1.65 | WP_079722794.1 | -
Phosphatidate phosphatase (n-C16:0) | H2O + 1,2-dihexadecanoyl-sn-glycerol 3-phosphate => 1,2-Diacyl-sn-glycerol (dihexadecanoyl, n-C16:0) + Phosphate | cytosol | 3.1.3.4 | WP_079725326.1 | -
Diacylglycerol kinase (n-C16:0) | 1,2-Diacyl-sn-glycerol (dihexadecanoyl, n-C16:0) + ATP => ADP + H+ + 1,2-dihexadecanoyl-sn-glycerol 3-phosphate | cytosol | 2.7.1.107 | WP_079726177.1 | -
Glycerol-3-phosphate acyltransferase (C16:1) | Glycerol 3-phosphate + Cis-hexadec-9-enoyl-[acyl-carrier protein] (n-C16:1) => 1-hexadec-9-enoyl-sn-glycerol 3-phosphate + Acyl carrier protein | cytosol | 2.3.1.15 | WP_079724042.1 | -
1-hexadec-7-enoyl-sn-glycerol 3-phosphate O-acyltransferase (n-C16:1) | 1-hexadec-9-enoyl-sn-glycerol 3-phosphate + Cis-hexadec-9-enoyl-[acyl-carrier protein] (n-C16:1) => Acyl carrier protein + 1,2-dihexadec-9-enoyl-sn-glycerol 3-phosphate | cytosol | 2.3.1.51 | WP_079724214.1 | -
CDP-diacylglycerol synthetase (n-C16:1) | CTP + H+ + 1,2-dihexadec-9-enoyl-sn-glycerol 3-phosphate => CDP-1,2-dihexadec-9-enoylglycerol + Diphosphate | cytosol | 2.7.7.41 | WP_079722974.1 or WP_079723357.1 | -
Phosphatidylglycerol synthase (n-C16:1) | CDP-1,2-dihexadec-9-enoylglycerol + Glycerol 3-phosphate => CMP + H+ + Phosphatidylglycerophosphate (dihexadec-9-enoyl, n-C16:1) | cytosol | 2.7.8.5 | WP_079722671.1 | -
Phosphatidylglycerol phosphate phosphatase (n-C16:1) | H2O + Phosphatidylglycerophosphate (dihexadec-9-enoyl, n-C16:1) => Phosphatidylglycerol (dihexadec-9-enoyl, n-C16:1) + Phosphate | cytosol | 3.1.3.27 | WP_079725326.1 | -
Phosphatidylserine syntase (n-C16:1) | CDP-1,2-dihexadec-9-enoylglycerol + L-Serine => CMP + H+ + Phosphatidylserine (dihexadec-9-enoyl, n-C16:1) | cytosol | 2.7.8.8 | WP_079724774.1 | -
Phosphatidylserine decarboxylase (n-C16:1) | H+ + Phosphatidylserine (dihexadec-9-enoyl, n-C16:1) => CO2 + Phosphatidylethanolamine (dihexadec-9enoyl, n-C16:1) | cytosol | 4.1.1.65 | WP_079722794.1 | -
Phosphatidate phosphatase (n-C16:1) | H2O + 1,2-dihexadec-9-enoyl-sn-glycerol 3-phosphate => 1,2-Diacyl-sn-glycerol (dihexadec-9-enoyl, n-C16:1) + Phosphate | cytosol | - | WP_079725326.1 | -
Diacylglycerol kinase (n-C16:1) | 1,2-Diacyl-sn-glycerol (dihexadec-9-enoyl, n-C16:1) + ATP => ADP + H+ + 1,2-dihexadec-9-enoyl-sn-glycerol 3-phosphate | cytosol | - | WP_079726177.1 | -
Glycerol-3-phosphate acyltransferase (C18:0) | Glycerol 3-phosphate + Octadecanoyl-ACP (n-C18:0ACP) => 1-octadecanoyl-sn-glycerol 3-phosphate + Acyl carrier protein | cytosol | 2.3.1.15 | WP_079724042.1 | -
1-octadecanoyl-sn-glycerol 3-phosphate O-acyltransferase (n-C18:0) | 1-octadecanoyl-sn-glycerol 3-phosphate + Octadecanoyl-ACP (n-C18:0ACP) => Acyl carrier protein + 1,2-dioctadecanoyl-sn-glycerol 3-phosphate | cytosol | 2.3.1.51 | WP_079724214.1 | -
CDP-diacylglycerol synthetase (n-C18:0) | CTP + H+ + 1,2-dioctadecanoyl-sn-glycerol 3-phosphate => CDP-1,2-dioctadecanoylglycerol + Diphosphate | cytosol | 2.7.7.41 | WP_079722974.1 or WP_079723357.1 | -
Phosphatidylglycerol synthase (n-C18:0) | CDP-1,2-dioctadecanoylglycerol + Glycerol 3-phosphate => CMP + H+ + Phosphatidylglycerophosphate (dioctadecanoyl, n-C18:0) | cytosol | 2.7.8.5 | WP_079722671.1 | -
Phosphatidylglycerol phosphate phosphatase (n-C18:0) | H2O + Phosphatidylglycerophosphate (dioctadecanoyl, n-C18:0) => Phosphatidylglycerol (dioctadecanoyl, n-C18:0) + Phosphate | cytosol | 3.1.3.27 | WP_079725326.1 | -
Phosphatidylserine syntase (n-C18:0) | CDP-1,2-dioctadecanoylglycerol + L-Serine => CMP + H+ + Phosphatidylserine (dioctadecanoyl, n-C18:0) | cytosol | 2.7.8.8 | WP_079724774.1 | -
Phosphatidylserine decarboxylase (n-C18:0) | H+ + Phosphatidylserine (dioctadecanoyl, n-C18:0) => CO2 + Phosphatidylethanolamine (dioctadecanoyl, n-C18:0) | cytosol | 4.1.1.65 | WP_079722794.1 | -
Phosphatidate phosphatase (n-C18:0) | H2O + 1,2-dioctadecanoyl-sn-glycerol 3-phosphate => 1,2-Diacyl-sn-glycerol (dioctadecanoyl, n-C18:0) + Phosphate | cytosol | - | WP_079725326.1 | -
Diacylglycerol kinase (n-C18:0) | 1,2-Diacyl-sn-glycerol (dioctadecanoyl, n-C18:0) + ATP => ADP + H+ + 1,2-dioctadecanoyl-sn-glycerol 3-phosphate | cytosol | - | WP_079726177.1 | -
Glycerol-3-phosphate acyltransferase (C18:1) | Glycerol 3-phosphate + Cis-octadec-11-enoyl-[acyl-carrier protein] (n-C18:1) => 1-octadec-11-enoyl-sn-glycerol 3-phosphate + Acyl carrier protein | cytosol | 2.3.1.15 | WP_079724042.1 | -
1-octadec-7-enoyl-sn-glycerol 3-phosphate O-acyltransferase (n-C18:1) | 1-octadec-11-enoyl-sn-glycerol 3-phosphate + Cis-octadec-11-enoyl-[acyl-carrier protein] (n-C18:1) => Acyl carrier protein + 1,2-dioctadec-11-enoyl-sn-glycerol 3-phosphate | cytosol | 2.3.1.51 | WP_079724214.1 | -
CDP-diacylglycerol synthetase (n-C18:1) | CTP + H+ + 1,2-dioctadec-11-enoyl-sn-glycerol 3-phosphate => CDP-1,2-dioctadec-11-enoylglycerol + Diphosphate | cytosol | 2.7.7.41 | WP_079722974.1 or WP_079723357.1 | -
Phosphatidylglycerol synthase (n-C18:1) | CDP-1,2-dioctadec-11-enoylglycerol + Glycerol 3-phosphate => CMP + H+ + Phosphatidylglycerophosphate (dioctadec-11-enoyl, n-C18:1) | cytosol | 2.7.8.5 | WP_079722671.1 | -
Phosphatidylglycerol phosphate phosphatase (n-C18:1) | H2O + Phosphatidylglycerophosphate (dioctadec-11-enoyl, n-C18:1) => Phosphatidylglycerol (dioctadec-11-enoyl, n-C18:1) + Phosphate | cytosol | 3.1.3.27 | WP_079725326.1 | -
Phosphatidylserine syntase (n-C18:1) | CDP-1,2-dioctadec-11-enoylglycerol + L-Serine => CMP + H+ + Phosphatidylserine (dioctadec-11-enoyl, n-C18:1) | cytosol | 2.7.8.8 | WP_079724774.1 | -
Phosphatidylserine decarboxylase (n-C18:1) | H+ + Phosphatidylserine (dioctadec-11-enoyl, n-C18:1) => CO2 + Phosphatidylethanolamine (dioctadec-11-enoyl, n-C18:1) | cytosol | 4.1.1.65 | WP_079722794.1 | -
Phosphatidate phosphatase (n-C18:1) | H2O + 1,2-dioctadec-11-enoyl-sn-glycerol 3-phosphate => 1,2-Diacyl-sn-glycerol (dioctadec-11-enoyl, n-C18:1) + Phosphate | cytosol | - | WP_079725326.1 | -
Diacylglycerol kinase (n-C18:1) | 1,2-Diacyl-sn-glycerol (dioctadec-11-enoyl, n-C18:1) + ATP => ADP + H+ + 1,2-dioctadec-11-enoyl-sn-glycerol 3-phosphate | cytosol | - | WP_079726177.1 | -
Glycerophosphodiester phosphodiesterase (Glycerophosphoglycerol) | Glycerophosphoglycerol + H2O => Glycerol + Glycerol 3-phosphate + H+ | cytosol | 3.1.4.46 | WP_079723656.1 | -
Lysophospholipase L2 (2-acylglycerophosphoethanolamine, n-C16:0) | 2-Acyl-sn-glycero-3-phosphoethanolamine (n-C16:0) + H2O => Sn-Glycero-3-phosphoethanolamine + H+ + Hexadecanoate (n-C16:0) | cytosol | 3.1.1.5 | WP_079723359.1 | -
Glycerophosphodiester phosphodiesterase (Glycerophosphoethanolamine) | Sn-Glycero-3-phosphoethanolamine + H2O => Ethanolamine + Glycerol 3-phosphate + H+ | cytosol | 3.1.4.46 | WP_079723656.1 | -
2-acyl-glycerophospho-ethanolamine acyltransferase (n-C16:0) | 2-Acyl-sn-glycero-3-phosphoethanolamine (n-C16:0) + ATP + Hexadecanoate (n-C16:0) => AMP + Phosphatidylethanolamine (dihexadecanoyl, n-C16:0) + Diphosphate | cytosol | 2.3.1.40 | WP_079722540.1 or WP_079724646.1 | -
2-acyl-glycerophospho-glycerol acyltransferase (n-C16:0) | 2-Acyl-sn-glycero-3-phosphoglycerol (n-C16:0) + ATP + Hexadecanoate (n-C16:0) => AMP + Phosphatidylglycerol (dihexadecanoyl, n-C16:0) + Diphosphate | cytosol | - | WP_079722540.1 or WP_079724646.1 | -
Lysophospholipase L2 (2-acylglycerophosphoethanolamine, n-C18:0) | 2-Acyl-sn-glycero-3-phosphoethanolamine (n-C18:0) + H2O => Sn-Glycero-3-phosphoethanolamine + H+ + Octadecanoate (n-C18:0) | cytosol | 3.1.1.5 | WP_079723359.1 | -
2-acyl-glycerophospho-ethanolamine acyltransferase (n-C18:0) | 2-Acyl-sn-glycero-3-phosphoethanolamine (n-C18:0) + ATP + Octadecanoate (n-C18:0) => AMP + Phosphatidylethanolamine (dioctadecanoyl, n-C18:0) + Diphosphate | cytosol | 2.3.1.40 | WP_079722540.1 or WP_079724646.1 | -
2-acyl-glycerophospho-glycerol acyltransferase (n-C18:0) | 2-Acyl-sn-glycero-3-phosphoglycerol (n-C18:0) + ATP + Octadecanoate (n-C18:0) => AMP + Phosphatidylglycerol (dioctadecanoyl, n-C18:0) + Diphosphate | cytosol | - | WP_079722540.1 or WP_079724646.1 | -
Phosphatidylglycerol phosphate phosphatase (periplasm, n-C14:0) | H2O + Phosphatidylglycerophosphate (didodecanoyl, n-C12:0) => Phosphatidylglycerol (didodecanoyl, n-C12:0) + Phosphate | periplasm | 3.1.3.27 | WP_079725326.1 | -
Cardiolipin synthase (periplasmic, n-C12:0) | 2 Phosphatidylglycerol (didodecanoyl, n-C12:0) <=> Cardiolipin (tetradodecanoyl, n-C12:0) + Glycerol | periplasm | - | WP_079724016.1 or WP_079724102.1 or WP_079725291.1 | -
Cardiolipin hydrolase (periplasm, n-C12:0) | Cardiolipin (tetradodecanoyl, n-C12:0) + H2O => H+ + 1,2-didodecanoyl-sn-glycerol 3-phosphate + Phosphatidylglycerol (didodecanoyl, n-C12:0) | periplasm | - | - | -
Phospholipase A2 (phosphatidate, n-C12:0) (periplasm) | H2O + 1,2-didodecanoyl-sn-glycerol 3-phosphate => 1-dodecanoyl-sn-glycerol 3-phosphate + Dodecanoate (n-C12:0) + H+ | periplasm | 3.1.1.4 | WP_079722702.1 | -
Lysophospholipase L1 (2-acylglycerophosphotidate, n-C12:0) (periplasm) | 1-dodecanoyl-sn-glycerol 3-phosphate + H2O => Dodecanoate (n-C12:0) + Glycerol 3-phosphate + H+ | periplasm | 3.1.1.5 | WP_079723716.1 | -
Phospholipase A1 (phosphatidylglycerol, n-C12:0) (periplasm) | H2O + Phosphatidylglycerol (didodecanoyl, n-C12:0) => 2-Acyl-sn-glycero-3-phosphoglycerol (n-C12:0) + Dodecanoate (n-C12:0) + H+ | periplasm | - | WP_079722702.1 | -
Phospholipase A2 (phosphatidylglycerol, n-C12:0) (periplasm) | H2O + Phosphatidylglycerol (didodecanoyl, n-C12:0) => 1-Acyl-sn-glycero-3-phosphoglycerol (n-C12:0) + Dodecanoate (n-C12:0) + H+ | periplasm | - | WP_079722702.1 | -
Lysophospholipase L1 (2-acylglycerophosphoglycerol, n-C12:0) (periplasm) | 1-Acyl-sn-glycero-3-phosphoglycerol (n-C12:0) + H2O => Dodecanoate (n-C12:0) + Glycerophosphoglycerol + H+ | periplasm | - | WP_079723716.1 | -
Glycerophosphodiester phosphodiesterase (Glycerophosphoglycerol) | Glycerophosphoglycerol + H2O => Glycerol + Glycerol 3-phosphate + H+ | periplasm | 3.1.4.46 | - | -
Cardiolipin synthase (periplasmic, n-C14:0) | 2 Phosphatidylglycerol (ditetradecanoyl, n-C14:0) <=> Cardiolipin (tetratetradecanoyl, n-C14:0) + Glycerol | periplasm | - | WP_079724016.1 or WP_079725291.1 | -
Cardiolipin hydrolase (periplasm, n-C14:0) | Cardiolipin (tetratetradecanoyl, n-C14:0) + H2O => H+ + 1,2-ditetradecanoyl-sn-glycerol 3-phosphate + Phosphatidylglycerol (ditetradecanoyl, n-C14:0) | periplasm | - | - | -
Phospholipase A2 (phosphatidate, n-C14:0) (periplasm) | H2O + 1,2-ditetradecanoyl-sn-glycerol 3-phosphate => 1-tetradecanoyl-sn-glycerol 3-phosphate + H+ + Tetradecanoate (n-C14:0) | periplasm | 3.1.1.4 | WP_079722702.1 | -
Lysophospholipase L1 (2-acylglycerophosphotidate, n-C14:0) (periplasm) | 1-tetradecanoyl-sn-glycerol 3-phosphate + H2O => Glycerol 3-phosphate + H+ + Tetradecanoate (n-C14:0) | periplasm | 3.1.1.5 | WP_079723716.1 | -
Phospholipase A1 (phosphatidylglycerol, n-C14:0) (periplasm) | H2O + Phosphatidylglycerol (ditetradecanoyl, n-C14:0) => 2-Acyl-sn-glycero-3-phosphoglycerol (n-C14:0) + H+ + Tetradecanoate (n-C14:0) | periplasm | - | WP_079722702.1 | -
Phospholipase A2 (phosphatidylglycerol, n-C14:0) (periplasm) | H2O + Phosphatidylglycerol (ditetradecanoyl, n-C14:0) => 1-Acyl-sn-glycero-3-phosphoglycerol (n-C14:0) + H+ + Tetradecanoate (n-C14:0) | periplasm | - | WP_079722702.1 | -
Lysophospholipase L1 (2-acylglycerophosphoglycerol, n-C14:0) (periplasm) | 1-Acyl-sn-glycero-3-phosphoglycerol (n-C14:0) + H2O => Glycerophosphoglycerol + H+ + Tetradecanoate (n-C14:0) | periplasm | - | WP_079723716.1 | -
Cardiolipin synthase (periplasmic, n-C14:1) | 2 Phosphatidylglycerol (ditetradec-7-enoyl, n-C14:1) <=> Cardiolipin (tetratetradec-7-enoyl, n-C14:1) + Glycerol | periplasm | - | WP_079724016.1 or WP_079725291.1 | -
Cardiolipin hydrolase (periplasm, n-C14:1) | Cardiolipin (tetratetradec-7-enoyl, n-C14:1) + H2O => H+ + 1,2-ditetradec-7-enoyl-sn-glycerol 3-phosphate + Phosphatidylglycerol (ditetradec-7-enoyl, n-C14:1) | periplasm | - | - | -
Phospholipase A2 (phosphatidate, n-C14:1) (periplasm) | H2O + 1,2-ditetradec-7-enoyl-sn-glycerol 3-phosphate => 1-tetradec-7-enoyl-sn-glycerol 3-phosphate + H+ + Tetradecenoate (n-C14:1) | periplasm | 3.1.1.4 | WP_079722702.1 | -
Lysophospholipase L1 (2-acylglycerophosphotidate, n-C14:1) (periplasm) | 1-tetradec-7-enoyl-sn-glycerol 3-phosphate + H2O => Glycerol 3-phosphate + H+ + Tetradecenoate (n-C14:1) | periplasm | 3.1.1.5 | WP_079723716.1 | -
Phospholipase A1 (phosphatidylglycerol, n-C14:1) (periplasm) | H2O + Phosphatidylglycerol (ditetradec-7-enoyl, n-C14:1) => 2-Acyl-sn-glycero-3-phosphoglycerol (n-C14:1) + H+ + Tetradecenoate (n-C14:1) | periplasm | - | WP_079722702.1 | -
Phospholipase A2 (phosphatidylglycerol, n-C14:1) (periplasm) | H2O + Phosphatidylglycerol (ditetradec-7-enoyl, n-C14:1) => 1-Acyl-sn-glycero-3-phosphoglycerol (n-C14:1) + H+ + Tetradecenoate (n-C14:1) | periplasm | - | WP_079722702.1 | -
Lysophospholipase L1 (2-acylglycerophosphoglycerol, n-C14:1) (periplasm) | 1-Acyl-sn-glycero-3-phosphoglycerol (n-C14:1) + H2O => Glycerophosphoglycerol + H+ + Tetradecenoate (n-C14:1) | periplasm | - | WP_079723716.1 | -
Cardiolipin synthase (periplasmic, n-C16:0) | 2 Phosphatidylglycerol (dihexadecanoyl, n-C16:0) <=> Cardiolipin (tetrahexadecanoyl, n-C16:0) + Glycerol | periplasm | - | WP_079724016.1 or WP_079724102.1 or WP_079725291.1 | -
Cardiolipin hydrolase (periplasm, n-C16:0) | Cardiolipin (tetrahexadecanoyl, n-C16:0) + H2O => H+ + 1,2-dihexadecanoyl-sn-glycerol 3-phosphate + Phosphatidylglycerol (dihexadecanoyl, n-C16:0) | periplasm | - | - | -
Phospholipase A2 (phosphatidate, n-C16:0) (periplasm) | H2O + 1,2-dihexadecanoyl-sn-glycerol 3-phosphate => 1-hexadecanoyl-sn-glycerol 3-phosphate + H+ + Hexadecanoate (n-C16:0) | periplasm | 3.1.1.4 | WP_079722702.1 | -
Lysophospholipase L1 (2-acylglycerophosphotidate, n-C16:0) (periplasm) | 1-hexadecanoyl-sn-glycerol 3-phosphate + H2O => Glycerol 3-phosphate + H+ + Hexadecanoate (n-C16:0) | periplasm | 3.1.1.5 | WP_079723716.1 | -
Phospholipase A1 (phosphatidylglycerol, n-C16:0) (periplasm) | H2O + Phosphatidylglycerol (dihexadecanoyl, n-C16:0) => 2-Acyl-sn-glycero-3-phosphoglycerol (n-C16:0) + H+ + Hexadecanoate (n-C16:0) | periplasm | - | WP_079722702.1 | -
Phospholipase A2 (phosphatidylglycerol, n-C16:0) (periplasm) | H2O + Phosphatidylglycerol (dihexadecanoyl, n-C16:0) => 1-Acyl-sn-glycero-3-phosphoglycerol (n-C16:0) + H+ + Hexadecanoate (n-C16:0) | periplasm | - | WP_079722702.1 | -
Lysophospholipase L1 (2-acylglycerophosphoglycerol, n-C16:0) (periplasm) | 1-Acyl-sn-glycero-3-phosphoglycerol (n-C16:0) + H2O => Glycerophosphoglycerol + H+ + Hexadecanoate (n-C16:0) | periplasm | - | WP_079723716.1 | -
Cardiolipin synthase (periplasmic, n-C16:1) | 2 Phosphatidylglycerol (dihexadec-9-enoyl, n-C16:1) <=> Cardiolipin (tetrahexadec-9-enoyl, n-C16:1) + Glycerol | periplasm | - | WP_079724016.1 or WP_079724102.1 or WP_079725291.1 | -
Cardiolipin hydrolase (periplasm, n-C16:1) | Cardiolipin (tetrahexadec-9-enoyl, n-C16:1) + H2O => H+ + 1,2-dihexadec-9-enoyl-sn-glycerol 3-phosphate + Phosphatidylglycerol (dihexadec-9-enoyl, n-C16:1) | periplasm | - | - | -
Phospholipase A2 (phosphatidate, n-C16:1) (periplasm) | H2O + 1,2-dihexadec-9-enoyl-sn-glycerol 3-phosphate => 1-hexadec-9-enoyl-sn-glycerol 3-phosphate + H+ + Hexadecenoate (n-C16:1) | periplasm | - | WP_079722702.1 | -
Lysophospholipase L1 (2-acylglycerophosphotidate, n-C16:1) (periplasm) | 1-hexadec-9-enoyl-sn-glycerol 3-phosphate + H2O => Glycerol 3-phosphate + H+ + Hexadecenoate (n-C16:1) | periplasm | - | WP_079723716.1 | -
Phospholipase A1 (phosphatidylglycerol, n-C16:1) (periplasm) | H2O + Phosphatidylglycerol (dihexadec-9-enoyl, n-C16:1) => 2-Acyl-sn-glycero-3-phosphoglycerol (n-C16:1) + H+ + Hexadecenoate (n-C16:1) | periplasm | - | WP_079722702.1 | -
Phospholipase A2 (phosphatidylglycerol, n-C16:1) (periplasm) | H2O + Phosphatidylglycerol (dihexadec-9-enoyl, n-C16:1) => 1-Acyl-sn-glycero-3-phosphoglycerol (n-C16:1) + H+ + Hexadecenoate (n-C16:1) | periplasm | - | WP_079722702.1 | -
Lysophospholipase L1 (2-acylglycerophosphoglycerol, n-C16:1) (periplasm) | 1-Acyl-sn-glycero-3-phosphoglycerol (n-C16:1) + H2O => Glycerophosphoglycerol + H+ + Hexadecenoate (n-C16:1) | periplasm | - | WP_079723716.1 | -
Cardiolipin synthase (periplasmic, n-C18:0) | 2 Phosphatidylglycerol (dioctadecanoyl, n-C18:0) <=> Cardiolipin (tetraoctadecanoyl, n-C18:0) + Glycerol | periplasm | - | WP_079724016.1 or WP_079724102.1 or WP_079725291.1 | -
Cardiolipin hydrolase (periplasm, n-C18:0) | Cardiolipin (tetraoctadecanoyl, n-C18:0) + H2O => H+ + 1,2-dioctadecanoyl-sn-glycerol 3-phosphate + Phosphatidylglycerol (dioctadecanoyl, n-C18:0) | periplasm | - | - | -
Phospholipase A2 (phosphatidate, n-C18:0) (periplasm) | H2O + 1,2-dioctadecanoyl-sn-glycerol 3-phosphate => 1-octadecanoyl-sn-glycerol 3-phosphate + H+ + Octadecanoate (n-C18:0) | periplasm | 3.1.1.4 | WP_079722702.1 | -
Lysophospholipase L1 (2-acylglycerophosphotidate, n-C18:0) (periplasm) | 1-octadecanoyl-sn-glycerol 3-phosphate + H2O => Glycerol 3-phosphate + H+ + Octadecanoate (n-C18:0) | periplasm | 3.1.1.5 | WP_079723716.1 | -
Phospholipase A1 (phosphatidylglycerol, n-C18:0) (periplasm) | H2O + Phosphatidylglycerol (dioctadecanoyl, n-C18:0) => 2-Acyl-sn-glycero-3-phosphoglycerol (n-C18:0) + H+ + Octadecanoate (n-C18:0) | periplasm | - | WP_079722702.1 | -
Phospholipase A2 (phosphatidylglycerol, n-C18:0) (periplasm) | H2O + Phosphatidylglycerol (dioctadecanoyl, n-C18:0) => 1-Acyl-sn-glycero-3-phosphoglycerol (n-C18:0) + H+ + Octadecanoate (n-C18:0) | periplasm | - | WP_079722702.1 | -
Lysophospholipase L1 (2-acylglycerophosphoglycerol, n-C18:0) (periplasm) | 1-Acyl-sn-glycero-3-phosphoglycerol (n-C18:0) + H2O => Glycerophosphoglycerol + H+ + Octadecanoate (n-C18:0) | periplasm | - | WP_079723716.1 | -
Cardiolipin synthase (periplasmic, n-C18:1) | 2 Phosphatidylglycerol (dioctadec-11-enoyl, n-C18:1) <=> Cardiolipin (tetraoctadec-11-enoyl, n-C18:1) + Glycerol | periplasm | - | WP_079724016.1 or WP_079724102.1 or WP_079725291.1 | -
Cardiolipin hydrolase (periplasm, n-C18:1) | Cardiolipin (tetraoctadec-11-enoyl, n-C18:1) + H2O => H+ + 1,2-dioctadec-11-enoyl-sn-glycerol 3-phosphate + Phosphatidylglycerol (dioctadec-11-enoyl, n-C18:1) | periplasm | - | - | -
Phospholipase A2 (phosphatidate, n-C18:1) (periplasm) | H2O + 1,2-dioctadec-11-enoyl-sn-glycerol 3-phosphate => 1-octadec-11-enoyl-sn-glycerol 3-phosphate + H+ + Octadecenoate (n-C18:1) | periplasm | - | WP_079722702.1 | -
Lysophospholipase L1 (2-acylglycerophosphotidate, n-C18:1) (periplasm) | 1-octadec-11-enoyl-sn-glycerol 3-phosphate + H2O => Glycerol 3-phosphate + H+ + Octadecenoate (n-C18:1) | periplasm | - | WP_079723716.1 | -
Phospholipase A1 (phosphatidylglycerol, n-C18:1) (periplasm) | H2O + Phosphatidylglycerol (dioctadec-11-enoyl, n-C18:1) => 2-Acyl-sn-glycero-3-phosphoglycerol (n-C18:1) + H+ + Octadecenoate (n-C18:1) | periplasm | - | WP_079722702.1 | -
Phospholipase A2 (phosphatidylglycerol, n-C18:1) (periplasm) | H2O + Phosphatidylglycerol (dioctadec-11-enoyl, n-C18:1) => 1-Acyl-sn-glycero-3-phosphoglycerol (n-C18:1) + H+ + Octadecenoate (n-C18:1) | periplasm | - | WP_079722702.1 | -
Lysophospholipase L1 (2-acylglycerophosphoglycerol, n-C18:1) (periplasm) | 1-Acyl-sn-glycero-3-phosphoglycerol (n-C18:1) + H2O => Glycerophosphoglycerol + H+ + Octadecenoate (n-C18:1) | periplasm | - | WP_079723716.1 | -
Phosphatidylglycerol phosphate phosphatase (periplasm, n-C14:0) | H2O + Phosphatidylglycerophosphate (ditetradecanoyl, n-C14:0) => Phosphatidylglycerol (ditetradecanoyl, n-C14:0) + Phosphate | periplasm | - | WP_079725326.1 | -
Phosphatidylglycerol phosphate phosphatase (periplasm, n-C14:1) | H2O + Phosphatidylglycerophosphate (ditetradec-7-enoyl, n-C14:1) => Phosphatidylglycerol (ditetradec-7-enoyl, n-C14:1) + Phosphate | periplasm | - | WP_079725326.1 | -
Phosphatidylglycerol phosphate phosphatase (periplasm, n-C16:0) | H2O + Phosphatidylglycerophosphate (dihexadecanoyl, n-C16:0) => Phosphatidylglycerol (dihexadecanoyl, n-C16:0) + Phosphate | periplasm | 3.1.3.27 | WP_079725326.1 | -
Phosphatidylglycerol phosphate phosphatase (periplasm, n-C16:1) | H2O + Phosphatidylglycerophosphate (dihexadec-9-enoyl, n-C16:1) => Phosphatidylglycerol (dihexadec-9-enoyl, n-C16:1) + Phosphate | periplasm | 3.1.3.27 | WP_079725326.1 | -
Phosphatidylglycerol phosphate phosphatase (periplasm, n-C18:0) | H2O + Phosphatidylglycerophosphate (dioctadecanoyl, n-C18:0) => Phosphatidylglycerol (dioctadecanoyl, n-C18:0) + Phosphate | periplasm | 3.1.3.27 | WP_079725326.1 | -
Phosphatidylglycerol phosphate phosphatase (periplasm, n-C18:1) | H2O + Phosphatidylglycerophosphate (dioctadec-11-enoyl, n-C18:1) => Phosphatidylglycerol (dioctadec-11-enoyl, n-C18:1) + Phosphate | periplasm | 3.1.3.27 | WP_079725326.1 | -
Phospholipase A1 (phosphatidylethanolamine, n-C12:0) (periplasm) | H2O + Phosphatidylethanolamine (didodecanoyl, n-C12:0) => 2-Acyl-sn-glycero-3-phosphoethanolamine (n-C12:0) + Dodecanoate (n-C12:0) + H+ | periplasm | - | WP_079722702.1 | -
Phospholipase A1 (phosphatidylethanolamine, n-C14:0) (periplasm) | H2O + Phosphatidylethanolamine (ditetradecanoyl, n-C14:0) => 2-Acyl-sn-glycero-3-phosphoethanolamine (n-C14:0) + H+ + Tetradecanoate (n-C14:0) | periplasm | - | WP_079722702.1 | -
Phospholipase A1 (phosphatidylethanolamine, n-C14:1) (periplasm) | H2O + Phosphatidylethanolamine (ditetradec-7-enoyl, n-C14:1) => 2-Acyl-sn-glycero-3-phosphoethanolamine (n-C14:1) + H+ + Tetradecenoate (n-C14:1) | periplasm | - | WP_079722702.1 | -
Phospholipase A1 (phosphatidylethanolamine, n-C16:0) (periplasm) | H2O + Phosphatidylethanolamine (dihexadecanoyl, n-C16:0) => 2-Acyl-sn-glycero-3-phosphoethanolamine (n-C16:0) + H+ + Hexadecanoate (n-C16:0) | periplasm | 3.1.1.32 | WP_079722702.1 | -
Phospholipase A1 (phosphatidylethanolamine, n-C16:1) (periplasm) | H2O + Phosphatidylethanolamine (dihexadec-9enoyl, n-C16:1) => 2-Acyl-sn-glycero-3-phosphoethanolamine (n-C16:1) + H+ + Hexadecenoate (n-C16:1) | periplasm | - | WP_079722702.1 | -
Phospholipase A1 (phosphatidylethanolamine, n-C18:0) (periplasm) | H2O + Phosphatidylethanolamine (dioctadecanoyl, n-C18:0) => 2-Acyl-sn-glycero-3-phosphoethanolamine (n-C18:0) + H+ + Octadecanoate (n-C18:0) | periplasm | 3.1.1.32 | WP_079722702.1 | -
Phospholipase A1 (phosphatidylethanolamine, n-C18:1) (periplasm) | H2O + Phosphatidylethanolamine (dioctadec-11-enoyl, n-C18:1) => 2-Acyl-sn-glycero-3-phosphoethanolamine (n-C18:1) + H+ + Octadecenoate (n-C18:1) | periplasm | - | WP_079722702.1 | -
Phospholipase A2 (phosphatidylethanolamine, n-C12:0) (periplasm) | H2O + Phosphatidylethanolamine (didodecanoyl, n-C12:0) => 1-Acyl-sn-glycero-3-phosphoethanolamine (n-C12:0) + Dodecanoate (n-C12:0) + H+ | periplasm | - | WP_079722702.1 | -
Lysophospholipase L1 (2-acylglycerophosphoethanolamine, n-C12:0) (periplasm) | 1-Acyl-sn-glycero-3-phosphoethanolamine (n-C12:0) + H2O => Dodecanoate (n-C12:0) + Sn-Glycero-3-phosphoethanolamine + H+ | periplasm | - | WP_079723716.1 | -
Phospholipase A2 (phosphatidylethanolamine, n-C14:0) (periplasm) | H2O + Phosphatidylethanolamine (ditetradecanoyl, n-C14:0) => 1-Acyl-sn-glycero-3-phosphoethanolamine (n-C14:0) + H+ + Tetradecanoate (n-C14:0) | periplasm | - | WP_079722702.1 | -
Lysophospholipase L1 (2-acylglycerophosphoethanolamine, n-C14:0) (periplasm) | 1-Acyl-sn-glycero-3-phosphoethanolamine (n-C14:0) + H2O => Sn-Glycero-3-phosphoethanolamine + H+ + Tetradecanoate (n-C14:0) | periplasm | - | WP_079723716.1 | -
Phospholipase A2 (phosphatidylethanolamine, n-C14:1) (periplasm) | H2O + Phosphatidylethanolamine (ditetradec-7-enoyl, n-C14:1) => 1-Acyl-sn-glycero-3-phosphoethanolamine (n-C14:1) + H+ + Tetradecenoate (n-C14:1) | periplasm | - | WP_079722702.1 | -
Lysophospholipase L1 (2-acylglycerophosphoethanolamine, n-C14:1) (periplasm) | 1-Acyl-sn-glycero-3-phosphoethanolamine (n-C14:1) + H2O => Sn-Glycero-3-phosphoethanolamine + H+ + Tetradecenoate (n-C14:1) | periplasm | - | WP_079723716.1 | -
Phospholipase A2 (phosphatidylethanolamine, n-C16:0) (periplasm) | H2O + Phosphatidylethanolamine (dihexadecanoyl, n-C16:0) => 1-Acyl-sn-glycero-3-phosphoethanolamine (n-C16:0) + H+ + Hexadecanoate (n-C16:0) | periplasm | - | WP_079722702.1 | -
Lysophospholipase L1 (2-acylglycerophosphoethanolamine, n-C16:0) (periplasm) | 1-Acyl-sn-glycero-3-phosphoethanolamine (n-C16:0) + H2O => Sn-Glycero-3-phosphoethanolamine + H+ + Hexadecanoate (n-C16:0) | periplasm | - | WP_079723716.1 | -
Phospholipase A2 (phosphatidylethanolamine, n-C16:1) (periplasm) | H2O + Phosphatidylethanolamine (dihexadec-9enoyl, n-C16:1) => 1-Acyl-sn-glycero-3-phosphoethanolamine (n-C16:1) + H+ + Hexadecenoate (n-C16:1) | periplasm | - | WP_079722702.1 | -
Lysophospholipase L1 (2-acylglycerophosphoethanolamine, n-C16:1) (periplasm) | 1-Acyl-sn-glycero-3-phosphoethanolamine (n-C16:1) + H2O => Sn-Glycero-3-phosphoethanolamine + H+ + Hexadecenoate (n-C16:1) | periplasm | - | WP_079723716.1 | -
Phospholipase A2 (phosphatidylethanolamine, n-C18:0) (periplasm) | H2O + Phosphatidylethanolamine (dioctadecanoyl, n-C18:0) => 1-Acyl-sn-glycero-3-phosphoethanolamine (n-C18:0) + H+ + Octadecanoate (n-C18:0) | periplasm | - | WP_079722702.1 | -
Lysophospholipase L1 (2-acylglycerophosphoethanolamine, n-C18:0) (periplasm) | 1-Acyl-sn-glycero-3-phosphoethanolamine (n-C18:0) + H2O => Sn-Glycero-3-phosphoethanolamine + H+ + Octadecanoate (n-C18:0) | periplasm | - | WP_079723716.1 | -
Phospholipase A2 (phosphatidylethanolamine, n-C18:1) (periplasm) | H2O + Phosphatidylethanolamine (dioctadec-11-enoyl, n-C18:1) => 1-Acyl-sn-glycero-3-phosphoethanolamine (n-C18:1) + H+ + Octadecenoate (n-C18:1) | periplasm | - | WP_079722702.1 | -
Lysophospholipase L1 (2-acylglycerophosphoethanolamine, n-C18:1) (periplasm) | 1-Acyl-sn-glycero-3-phosphoethanolamine (n-C18:1) + H2O => Sn-Glycero-3-phosphoethanolamine + H+ + Octadecenoate (n-C18:1) | periplasm | - | WP_079723716.1 | -